Methionine biosynthesis in Acetivibrio thermocellus ATCC 27405

Genome GCF_000015865.1 (Clostridia); 7 of 10 orthologous groups present.

- ThrA, Homoserine dehydrogenase (COG0460; EC 1.1.1.3): CTHE_RS01500 (WP_011837796.1, 428 aa), CTHE_RS07150 (WP_003518220.1, 415 aa)
  (1) L-homoserine + NAD(+) = L-aspartate 4-semialdehyde + NADH + H(+). (2) L-homoserine + NADP(+) = L-aspartate 4-semialdehyde + NADPH + H(+)
- MetA, Homoserine O-succinyltransferase (COG1897; EC 2.3.1.46): CTHE_RS09550 (WP_003513780.1, 305 aa)
  L-homoserine + succinyl-CoA = O-succinyl-L-homoserine + CoA
- MetC, Cystathionine gamma-synthase (COG0626; EC 2.5.1.48): CTHE_RS08070 (WP_003517375.1, 387 aa), CTHE_RS14595 (WP_003514458.1, 386 aa)
  O-succinyl-L-homoserine + L-cysteine = L,L-cystathionine + succinate + H(+)
- MET17, O-acetylhomoserine sulfhydrylase (COG2873; EC 2.5.1.49): CTHE_RS08120 (WP_003517355.1, 438 aa), CTHE_RS09535 (WP_003513773.1, 430 aa)
  O-acetyl-L-homoserine + methanethiol = L-methionine + acetate + H(+)
- MetH1, Methionine synthase I (cobalamin-dependent), methyltransferase domain (COG0646; EC 2.1.1.13): CTHE_RS03355 (WP_003516591.1, 804 aa)
  (6S)-5-methyl-5,6,7,8-tetrahydrofolate + L-homocysteine = (6S)-5,6,7,8-tetrahydrofolate + L-methionine
- MetH2, Methionine synthase I, cobalamin-binding domain (COG1410; EC 2.1.1.13): CTHE_RS03350 (WP_003516590.1, 214 aa), CTHE_RS03355 (WP_003516591.1, 804 aa)
  (6S)-5-methyl-5,6,7,8-tetrahydrofolate + L-homocysteine = (6S)-5,6,7,8-tetrahydrofolate + L-methionine
- MetK, S-adenosylmethionine synthetase (COG0192; EC 2.5.1.6): CTHE_RS11705 (WP_003518486.1, 397 aa)
  L-methionine + ATP + H2O = S-adenosyl-L-methionine + phosphate + diphosphate
Not found in this genome: MET2 (COG2021), MetE (COG0620), MetK2 (COG1812)
